Organism: Sphingomonas baiyangensis. Proteins placed by automatic annotation (unreviewed entries).

Member: ribonucleoside-diphosphate reductase (EC 1.17.4.1). Genes: FBR43_04275 (A0A4U1L031), FBR43_04260 (A0A4U1L0G4)
  a 2'-deoxyribonucleoside 5'-diphosphate + [thioredoxin]-disulfide + H2O = a ribonucleoside 5'-diphosphate + [thioredoxin]-dithiol [RHEA:23252]

Pathway: DNA replication (genetic information processing) in Sphingomonas baiyangensis.
